Reactions with no subsystem in Saccharomyces cerevisiae S288C (part 14 of 16)
Subsystem of allMatrix (Yeast-Species-GEMs, otherchanges), a genome-scale metabolic model of Saccharomyces cerevisiae S288C. It holds 2494 reactions and 1948 genes.

reaction | equation | compartment | EC | gene rule | PMID
Phosphatidylinositol N-acetylglucosaminyltransferase subunit GPI19 (GPI-GlcNAc transferase complex subunit GPI19) (GPI-GnT subunit GPI19) (EC 2.4.1.198) | UDP-N-acetyl-alpha-D-glucosamine + 1-phosphatidyl-1D-myo-inositol <=> H+ + UDP + G00143 | endoplasmic reticulum | 2.4.1.198 | GPI19 [YDR437W] and GPI1 [YGR216C] and GPI15 [YNL038W] and GPI2 [YPL076W] and SPT14 [YPL175W] and ERI1 [YPL096C-A] | -
Alpha-1,3/1,6-mannosyltransferase ALG2 (EC 2.4.1.132) (EC 2.4.1.257) (Asparagine-linked glycosylation protein 2) (GDP-Man:Man(1)GlcNAc(2)-PP-Dol alpha-1,3-mannosyltransferase) (GDP-Man:Man(1)GlcNAc(2)-PP-dolichol mannosyltransferase) (GDP-Man:Man(2)GlcNAc(2)-PP-Dol alpha-1,6-mannosyltransferase) | GDP-alpha-D-mannose + G00003 <=> H+ + GDP + G00004 | endoplasmic reticulum | 2.4.1.132, 2.4.1.257 | ALG2 [YGL065C] | -
GDP-D-mannose:D-Man-alpha-(1->3)-D-Man-beta-(1->4)-D-GlcNAc-beta-(1->4)-D-GlcNAc-diphosphodolichol alpha-6-mannosyltransferase | GDP-alpha-D-mannose + G00004 <=> H+ + GDP + G00005 | endoplasmic reticulum | 2.4.1.132, 2.4.1.257 | ALG2 [YGL065C] | -
GDP-mannose:glycolipid 1,2-alpha-D-mannosyltransferase | 2 GDP-alpha-D-mannose + G00005 <=> 2 H+ + 2 GDP + G10526 | endoplasmic reticulum | 2.4.1.131 | ALG11 [YNL048W] | -
GDP-mannose:glycolipid 1,2-alpha-D-mannosyltransferase | 2 GDP-alpha-D-mannose + G10526 <=> 2 H+ + 2 GDP + G00006 | endoplasmic reticulum | 2.4.1.131 | ALG11 [YNL048W] | -
2-O-(6-phospho-alpha-D-mannosyl)-D-glycerate 6-phosphomannohydrolase | H2O + 2-O-(6-phospho-alpha-D-mannosyl)-D-glycerate => D-mannose 6-phosphate + D-Glycerate | vacuole | 3.2.1.24 | AMS1 [YGL156W] | -
D-mannose 6-phosphate transport | D-mannose 6-phosphate [cytoplasm] <=> D-mannose 6-phosphate [vacuole] | several | - | - | -
Alpha-mannosidase (EC 3.2.1.24) (Alpha-D-mannoside mannohydrolase) | H2O + alpha-D-mannoside => alpha-D-mannopyranose + non glycosylated sugar acceptor | vacuole | 3.2.1.24 | AMS1 [YGL156W] | -
Putative lipoate-protein ligase A (EC 6.3.1.20) (Altered inheritance rate of mitochondria protein 22) | ATP + H+ + (R)-Lipoate => diphosphate + Lipoyl-AMP | cytoplasm | 6.3.1.20 | AIM22 [YJL046W] | -
[lipoyl-carrier protein]-L-lysine:lipoate ligase (AMP-forming) | ATP + (R)-Lipoate + Apoprotein => AMP + diphosphate + Protein N6-(lipoyl)lysine | cytoplasm | 6.3.1.20 | AIM22 [YJL046W] | -
succinate:NAD+ oxidoreductase | fumarate + H+ + NADH => NAD + succinate | mitochondrion | 1.3.1.6 | OSM1 [YJR051W] | -
nucleoside-triphosphate diphosphohydrolase | H2O + ribonucleoside 5'-triphosphate => diphosphate + H+ + ribonucleoside 5'-phosphate | cytoplasm | 3.6.1.9 | HAM1 [YJR069C] | -
Inosine triphosphate pyrophosphatase (ITPase) (Inosine triphosphatase) (EC 3.6.1.9) (Hydroxylaminopurine sensitivity protein 1) (Non-canonical purine NTP pyrophosphatase) (Non-standard purine NTP pyrophosphatase) (Nucleoside-triphosphate diphosphatase) (Nucleoside-triphosphate pyrophosphatase) (NTPase) | H2O + 2'-deoxyribonucleoside 5'-triphosphate <=> diphosphate + H+ + 2'-deoxyribonucleoside 5'-phosphate | cytoplasm | 3.6.1.9 | HAM1 [YJR069C] | -
superoxide:superoxide oxidoreductase | 2 H+ + 2 superoxide <=> hydrogen peroxide + oxygen | cytoplasm | 1.15.1.1 | SOD1 [YJR104C] | -
acyl-CoA:sn-glycerol-3-phosphate 1-O-acyltransferase | Acyl-CoA + 1-acyl-sn-glycerol 3-phosphate <=> CoA + 1,2-diacyl-sn-glycerol 3-phosphate | endoplasmic reticulum | 2.3.1.51 | ECM18 [YDR125C] or LOA1 [YPR139C] | -
diphthine:ammonia ligase (AMP-forming) | ammonium + ATP + Peptide diphthine => AMP + diphosphate + H+ + Peptide diphthamide | cytoplasm | 6.3.1.14 | DPH6 [YLR143W] | -
8-oxo-dGTP diphosphohydrolase | H+ + H2O + 8-oxo-dGTP <=> diphosphate + 8-oxo-dGMP | peroxisome | 3.6.1.55 | PCD1 [YLR151C] | -
ATP:D-fructose 6-phosphotransferase | ATP + beta-D-Fructose => ADP + H+ + beta-D-Fructose 6-phosphate | cytoplasm | 2.7.1.1 | NGK1 [YLR446W] | -
2-Propyn-1-al:NAD+ oxidoreductase | H2O + NAD + 2-Propynal <=> 2 H+ + NADH + Propynoate | cytoplasm | 1.2.1.3 | HFD1 [YMR110C] | -
D-Glucuronolactone:NAD+ oxidoreductase | 2 H2O + NAD + D-Glucuronolactone <=> 3 H+ + NADH + D-Glucarate | cytoplasm | 1.2.1.3 | HFD1 [YMR110C] | -
D-Glucarate hydro-lyase | D-Glucarate => H2O + 5-dehydro-4-deoxy-D-glucarate | cytoplasm | 4.2.1.40 | Aspergillus_nidulans@Seq_6103 | -
D-glucarate hydro-lyase | D-Glucarate <=> H2O + 2-dehydro-3-deoxy-D-glucarate | cytoplasm | 4.2.1.40 | Aspergillus_nidulans@Seq_6103 | -
4-Trimethylammoniobutanal:NAD+ 1-oxidoreductase; 4-Trimethylammoniobutanal:NAD+ oxidoreductase | H2O + NAD + 4-Trimethylammoniobutanal <=> H+ + NADH + 4-Trimethylammoniobutanoate | cytoplasm | 1.2.1.3 | HFD1 [YMR110C] | -
3alpha,7alpha-Dihydroxy-5beta-cholestan-26-al:NAD+ oxidoreductase | H2O + NAD + 3alpha,7alpha-Dihydroxy-5beta-cholestan-26-al <=> 2 H+ + NADH + 3alpha,7alpha-Dihydroxy-5beta-cholestanate | cytoplasm | 1.2.1.3 | HFD1 [YMR110C] | -
Fatty aldehyde dehydrogenase HFD1 (EC 1.2.1.3) | H2O + trans-3-Chloroallyl aldehyde <=> 2 H+ + trans-3-Chloroacrylic acid | cytoplasm | 1.2.1.3 | HFD1 [YMR110C] | -
Fatty aldehyde dehydrogenase HFD1 (EC 1.2.1.3) | H2O + cis-3-Chloroallyl aldehyde <=> 2 H+ + cis-3-Chloroacrylic acid | cytoplasm | 1.2.1.3 | HFD1 [YMR110C] | -
Chloroacetaldehyde:NAD+ oxidoreductase | H2O + NAD + Chloroacetaldehyde <=> H+ + NADH + Chloroacetic acid | cytoplasm | 1.2.1.3 | HFD1 [YMR110C] | -
Chloroacetic acid halidohydrolase | H2O + Chloroacetic acid => H+ + chloride + glycolate | cytoplasm | 3.8.1.2, 3.8.1.3 | Xylona_heveae@Seq_6569 or Lipomyces_starkeyi@Seq_8107 or Aspergillus_nidulans@Seq_7049 or Lipomyces_starkeyi@Seq_5453 | -
Aldehyde:NAD+ oxidoreductase | H2O + NAD + Perillyl aldehyde <=> H+ + NADH + Perillic acid | cytoplasm | 1.2.1.3 | HFD1 [YMR110C] | -
Probable phospholipid-transporting ATPase DNF3 (EC 3.6.3.1) (Aminophospholipid translocase) (APT) (Phospholipid translocase) (PLT) | H2O [endoplasmic reticulum membrane] + ATP [endoplasmic reticulum membrane] + phospholipid [endoplasmic reticulum membrane] => H+ [endoplasmic reticulum membrane] + phosphate [endoplasmic reticulum membrane] + phospholipid [Golgi membrane] + ADP [endoplasmic reticulum membrane] | several | 3.6.3.1 | DNF3 [YMR162C] | -
Putative esterase YMR210W (EC 3.1.1.-) | H2O + 1-oleoyl-sn-glycerol => glycerol + H+ + oleate | cytoplasm | 3.1.1.- | MGL2 [YMR210W] | -
Iron sulfur cluster assembly protein 2, mitochondrial (Iron sulfur cluster scaffold protein 2) | S-sulfanyl-[L-cysteine desulfurase] + [disordered-form [Fe-S] cluster scaffold protein] => S-sulfanyl-[cysteine desulfurase]-[disordered-form scaffold protein] complex | mitochondrion | - | ISU1 [YPL135W] | -
[1,4-(N-Acetyl-beta-D-glucosaminyl)]n glycanohydrolase | chitin + H2O <=> N-Acetyl-D-glucosamine | cytoplasm | 3.2.1.14 | CTS2 [YDR371W] or CTS1 [YLR286C] | -
[protein]-3-O-(N-acetyl-D-glucosaminyl)-L-serine N-acetylglucosaminyl hydrolase | H2O + [Protein]-3-O-(N-acetyl-D-glucosaminyl)-L-serine <=> N-Acetyl-D-glucosamine + Protein serine | cytoplasm | 3.2.1.169 | yHMPu5000034675_Blastobotrys_mokoenaii@Seq_3416 | -
UDP-N-acetyl-D-glucosamine:protein-O-beta-N-acetyl-D-glucosaminyl transferase | UDP-N-acetyl-alpha-D-glucosamine + Protein serine <=> H+ + UDP + [Protein]-3-O-(N-acetyl-D-glucosaminyl)-L-serine | cytoplasm | 2.4.1.255 | Nadsonia_fulvescens_var_elongata@Seq_1278 | -
Polyphosphate phosphohydrolase | H2O + polyphosphate <=> H+ + 2 phosphate | cytoplasm | 3.6.1.10, 3.6.1.-, 3.6.1.11 | PPX1 [YHR201C] or PPN1 [YDR452W] | -
Iron-sulfur clusters transporter ATM1, mitochondrial | ATP [mitochondrion] + H2O [mitochondrion] + porphyrin [mitochondrion] <=> ADP [mitochondrion] + H+ [mitochondrion] + phosphate [mitochondrion] + porphyrin [cytoplasm] | several | - | ATM1 [YMR301C] | -
UDP-N-acetylglucosamine transporter YEA4 | UDP-N-acetyl-alpha-D-glucosamine [endoplasmic reticulum] <=> UDP-N-acetyl-alpha-D-glucosamine [Golgi] | several | - | YEA4 [YEL004W] | -
UDP-N-acetyl-alpha-D-glucosamine transport | UDP-N-acetyl-alpha-D-glucosamine [cytoplasm] <=> UDP-N-acetyl-alpha-D-glucosamine [Golgi] | several | - | - | -
glycerol 2-phosphate(2-) transport | glycerol 2-phosphate(2-) [extracellular] <=> glycerol 2-phosphate(2-) [cytoplasm] | several | - | - | -
Glycerol-2-phosphate phosphohydrolase | H2O + glycerol 2-phosphate(2-) => glycerol + phosphate | cytoplasm | 3.1.3.19 | - | -
L-Threonine phosphate transport in via proton symport | H+ [extracellular] + O-phospho-L-threonine [extracellular] <=> H+ [cytoplasm] + O-phospho-L-threonine [cytoplasm] | several | - | - | -
acid phosphatase / phosphotransferase | H2O + O-phospho-L-threonine => L-threonine + phosphate | cytoplasm | 3.1.3.- | - | -
Guanosine transport via proton symport | H+ [extracellular] + guanosine 2'-monophosphate [extracellular] <=> H+ [cytoplasm] + guanosine 2'-monophosphate [cytoplasm] | several | - | - | -
alkaline phosphatase | H2O + guanosine 2'-monophosphate => guanosine + phosphate | cytoplasm | 3.1.3.- | - | -
Guanosine transport via proton symport(for 3'-GMP) | H+ [extracellular] + 3'-GMP [extracellular] <=> H+ [cytoplasm] + 3'-GMP [cytoplasm] | several | - | - | -
Guanosine 3'-phosphate phosphohydrolase | H2O + 3'-GMP => guanosine + phosphate | cytoplasm | 3.1.3.6 | - | -
2-Phosphoglycolate transport in/out via proton symport | H+ [extracellular] + 2-phosphoglycolate [extracellular] <=> H+ [cytoplasm] + 2-phosphoglycolate [cytoplasm] | several | - | - | -
2-phosphoglycolate phosphohydrolase | H2O + 2-phosphoglycolate => phosphate + glycolate | cytoplasm | 3.1.3.18 | Aspergillus_nidulans@Seq_7826 or Wickerhamia_fluorescens@Seq_2673 or yHMPu5000034605_Spencermartinsiella_europaea@Seq_573 or Wickerhamia_fluorescens@Seq_301 or yHMPu5000034974_Deakozyma_indianensis@Seq_1767 or Candida_albicans@C2_09490W_A | -
cysteamine S-phosphate transport via proton symport | cysteamine S-phosphate [extracellular] <=> cysteamine S-phosphate [cytoplasm] | several | - | - | -
alkaline phosphatase | H2O + cysteamine S-phosphate => phosphate + cysteamine | cytoplasm | 3.1.3.- | - | -
Cysteamine:oxygen oxidoreductase | oxygen + cysteamine => H+ + hypotaurine | cytoplasm | 1.13.11.19 | - | -
hypotaurine:NAD+ oxidoreductase | H2O + NAD + hypotaurine => H+ + NADH + taurine | cytoplasm | 1.8.1.3 | - | -
taurine transport | taurine [cytoplasm] <=> taurine [extracellular] | several | - | - | -
Cysteamine transport via proton antiport | H+ [extracellular] + cysteamine [extracellular] <=> H+ [cytoplasm] + cysteamine [cytoplasm] | several | - | - | -
Uridine 2'-phosphate transport in via proton symport | H+ [extracellular] + uridine 2'-phosphate [extracellular] <=> H+ [cytoplasm] + uridine 2'-phosphate [cytoplasm] | several | - | - | -
alkaline phosphatase | H2O + uridine 2'-phosphate => phosphate + uridine | cytoplasm | 3.1.3.- | - | -
3'-UMP transport in via proton symport | H+ [extracellular] + 3'-UMP [extracellular] <=> H+ [cytoplasm] + 3'-UMP [cytoplasm] | several | - | - | -
Uridine 3'-monophosphate phosphohydrolase | H2O + 3'-UMP => phosphate + uridine | cytoplasm | 3.1.3.6 | - | -
Gly-Met transport via proton symport | H+ [extracellular] + Gly-Met [extracellular] <=> H+ [cytoplasm] + Gly-Met [cytoplasm] | several | - | DAL5 [YJR152W] or PTR2 [YKR093W] | -
Gly-Met transport via proton symport | H+ [cytoplasm] + Gly-Met [cytoplasm] <=> H+ [vacuole] + Gly-Met [vacuole] | several | - | - | -
dipeptidase | H2O + Gly-Met => L-methionine + L-glycine | vacuole | 3.4.13.18 | - | -
N-phosphocreatine transport | H+ [extracellular] + N-phosphocreatine [extracellular] <=> H+ [cytoplasm] + N-phosphocreatine [cytoplasm] | several | - | - | -
R07420 | N-phosphocreatine => phosphate + creatinine | cytoplasm | - | - | -
creatinine transport | H+ [extracellular] + creatinine [extracellular] <=> H+ [cytoplasm] + creatinine [cytoplasm] | several | - | - | -
Tripolyphosphate transport in via proton symport | H+ [extracellular] + triphosphate [extracellular] <=> H+ [cytoplasm] + triphosphate [cytoplasm] | several | - | - | -
Triphosphate phosphohydrolase | H2O + triphosphate => diphosphate + phosphate | cytoplasm | 3.6.1.25 | PPX1 [YHR201C] or PPN1 [YDR452W] | -
Cytidine- 2'- Monophosphate transport in via proton symport | H+ [extracellular] + cytidine 2'-phosphate [extracellular] <=> H+ [cytoplasm] + cytidine 2'-phosphate [cytoplasm] | several | - | - | -
alkaline phosphatase | H2O + cytidine 2'-phosphate => cytidine + phosphate | cytoplasm | 3.1.3.- | - | -
2',3'-Cyclic UMP transport in via proton symport | H+ [extracellular] + 2',3'-cyclic UMP [extracellular] <=> H+ [cytoplasm] + 2',3'-cyclic UMP [cytoplasm] | several | - | - | -
cyclic phosphodiesterase | H2O + 2',3'-cyclic UMP => H+ + uridine 2'-phosphate | cytoplasm | 3.1.4.37 | - | -
3AMP transport via diffusion (extracellular to periplasm) | 3'-AMP [extracellular] <=> 3'-AMP [cytoplasm] | several | - | - | -
adenosine 3'-phosphate phosphohydrolase | H2O + 3'-AMP => adenosine + phosphate | cytoplasm | 3.1.3.6 | - | -
Palatinose transport in via proton symport | H+ [extracellular] + 6-O-alpha-D-glucopyranosyl-D-fructofuranose [extracellular] <=> H+ [cytoplasm] + 6-O-alpha-D-glucopyranosyl-D-fructofuranose [cytoplasm] | several | - | - | -
alpha-glucosidase | H2O + 6-O-alpha-D-glucopyranosyl-D-fructofuranose => D-fructose + D-glucose | cytoplasm | 3.2.1.20 | - | -
Acetylcysteine transport via proton symport | H+ [extracellular] + N-acetyl-L-cysteine [extracellular] <=> H+ [cytoplasm] + N-acetyl-L-cysteine [cytoplasm] | several | - | - | -
etrathionate transport via diffusion | tetrathionate [extracellular] <=> tetrathionate [cytoplasm] | several | - | - | -
thiosulfate:ferricytochrome-c oxidoreductase | 2 ferricytochrome c [mitochondrion] + tetrathionate [cytoplasm] <=> 2 ferrocytochrome c [mitochondrion] + 2 thiosulfate [cytoplasm] | several | 1.8.2.2 | - | -
thiosulfate transport | thiosulfate [extracellular] <=> thiosulfate [cytoplasm] | several | - | - | -
thiosulfate transport | thiosulfate [cytoplasm] <=> thiosulfate [mitochondrion] | several | - | - | -
5-Dehydro-D-gluconate transport via proton symport | H+ [extracellular] + 5-dehydro-D-gluconate [extracellular] <=> H+ [cytoplasm] + 5-dehydro-D-gluconate [cytoplasm] | several | - | - | -
D-Gluconate:NADP+ 5-oxidoreductase | H+ + NADPH + 5-dehydro-D-gluconate => NADP(+) + D-gluconate | cytoplasm | 1.1.1.-, 1.1.1.69 | yHMPu5000035675_Kregervanrija_fluxuum@Seq_5793 or yHMPu5000041822_Dipodascus_geniculatus@Seq_921 | -
ala-L-asp-L transport via proton symport | H+ [extracellular] + Ala-Asp [extracellular] <=> H+ [cytoplasm] + Ala-Asp [cytoplasm] | several | - | DAL5 [YJR152W] or PTR2 [YKR093W] | -
ala-L-asp-L transport via proton symport | H+ [cytoplasm] + Ala-Asp [cytoplasm] <=> H+ [vacuole] + Ala-Asp [vacuole] | several | - | - | -
dipeptidase | H2O + Ala-Asp => L-aspartate + L-alanine | vacuole | 3.4.13.18 | - | -
L-aspartate transport | H+ [vacuole] + L-aspartate [vacuole] => H+ [cytoplasm] + L-aspartate [cytoplasm] | several | - | AVT5 [YBL089W] | -
2',3'-Cyclic CMP transport in via proton symport | H+ [extracellular] + 2',3'-cyclic CMP [extracellular] <=> H+ [cytoplasm] + 2',3'-cyclic CMP [cytoplasm] | several | - | - | -
cyclic phosphodiesterase | H2O + 2',3'-cyclic CMP => H+ + cytidine 2'-phosphate | cytoplasm | 3.1.4.37 | - | -
alpha-Methyl-D-glucoside transport via proton symport | H+ [extracellular] + methyl alpha-D-glucopyranoside [extracellular] <=> H+ [cytoplasm] + methyl alpha-D-glucopyranoside [cytoplasm] | several | - | - | -
D-tagatose uptake via diffusion | D-tagatose [extracellular] <=> D-tagatose [cytoplasm] | several | - | HXT5 [YHR096C] | -
ATP:D-tagatose 6-phosphotransferase | ATP + D-tagatose => ADP + H+ + D-tagatofuranose 6-phosphate | cytoplasm | 2.7.1.101 | - | -
Ala-Gln transport via proton symport | H+ [extracellular] + Ala-Gln [extracellular] <=> H+ [cytoplasm] + Ala-Gln [cytoplasm] | several | - | DAL5 [YJR152W] or PTR2 [YKR093W] | -
Ala-Gln transport via proton symport | H+ [cytoplasm] + Ala-Gln [cytoplasm] <=> H+ [vacuole] + Ala-Gln [vacuole] | several | - | - | -
cytosol nonspecific dipeptidase | H2O + Ala-Gln => L-glutamine + L-alanine | vacuole | 3.4.13.18 | - | -
Maltodextrin glucosidase (maltotriose) | H2O + alpha-maltotriose => D-glucose + maltose | extracellular | 3.2.1.20 | - | -
maltose transport | H+ [extracellular] + maltose [extracellular] => H+ [cytoplasm] + maltose [cytoplasm] | several | - | MAL11 [YGR289C] | -
MNXR101364 | maltose [extracellular] => maltose [cytoplasm] | several | - | yHMPu5000035633_Candida_hispaniensis@Seq_2232 | -
Ala-Thr transport via proton symport (extracellular to cytosol) | H+ [extracellular] + Ala-Thr [extracellular] <=> H+ [cytoplasm] + Ala-Thr [cytoplasm] | several | - | DAL5 [YJR152W] or PTR2 [YKR093W] | -
Ala-Thr transport via proton symport | H+ [cytoplasm] + Ala-Thr [cytoplasm] <=> H+ [vacuole] + Ala-Thr [vacuole] | several | - | - | -
Cytosol non-specific dipeptidase | H2O + Ala-Thr => L-alanine + L-threonine | vacuole | 3.4.13.18 | - | -
Gly-Asn transport via proton symport (extracellular to cytosol) | H+ [extracellular] + Gly-Asn [extracellular] <=> H+ [cytoplasm] + Gly-Asn [cytoplasm] | several | - | DAL5 [YJR152W] or PTR2 [YKR093W] | -
Gly-Asn transport via proton symport | H+ [cytoplasm] + Gly-Asn [cytoplasm] <=> H+ [vacuole] + Gly-Asn [vacuole] | several | - | - | -
Cytosol non-specific dipeptidase | H2O + Gly-Asn => L-asparagine + L-glycine | vacuole | 3.4.13.18 | - | -
glycerol 1-phosphate transport | glycerol 1-phosphate [extracellular] <=> glycerol 1-phosphate [cytoplasm] | several | - | - | -
glycerol-1-phosphate phosphohydrolase | H2O + glycerol 1-phosphate => glycerol + phosphate | cytoplasm | - | GPP1 [YIL053W] | -
D-O-Phosphoserine transport in/out via proton symport | H+ [extracellular] + O-phosphonatooxy-D-serine(2-) [extracellular] <=> H+ [cytoplasm] + O-phosphonatooxy-D-serine(2-) [cytoplasm] | several | - | - | -
D-O-Phosphoserine phosphohydrolase | H2O + O-phosphonatooxy-D-serine(2-) <=> phosphate + D-Serine | cytoplasm | 3.1.3.3 | - | -
L-alanyl-L-glutamate transport in via proton symport | H+ [extracellular] + Ala-Glu [extracellular] <=> H+ [cytoplasm] + Ala-Glu [cytoplasm] | several | - | DAL5 [YJR152W] or PTR2 [YKR093W] | -
L-alanyl-L-glutamate transport in via proton symport | H+ [cytoplasm] + Ala-Glu [cytoplasm] <=> H+ [vacuole] + Ala-Glu [vacuole] | several | - | - | -
L-alanyl-gamma-L-glutamate peptidase | H2O + Ala-Glu => L-glutamate + L-alanine | vacuole | 3.4.13.18 | - | -
L-glutamate transport | H+ [vacuole] + L-glutamate [vacuole] => H+ [cytoplasm] + L-glutamate [cytoplasm] | several | - | AVT5 [YBL089W] | -
L-Cysteate transport via proton symport | H+ [extracellular] + L-cysteate [extracellular] <=> H+ [cytoplasm] + L-cysteate [cytoplasm] | several | - | - | -
L-cysteate bisulfite-lyase (deaminating) | H2O + L-cysteate => ammonium + pyruvate + sulphite | cytoplasm | 4.4.1.25 | - | -
L-cysteate bisulfite-lyase (deaminating) | H2O + L-cysteate => ammonium + H+ + pyruvate + sulphite | cytoplasm | 4.4.1.25 | Lachancea_cidri@Seq_4661 | -
2-Hydroxyethanesulfonate transport via proton symport | H+ [extracellular] + 2-hydroxyethane-1-sulfonate [extracellular] <=> H+ [cytoplasm] + 2-hydroxyethane-1-sulfonate [cytoplasm] | several | - | - | -
3-Oxalomalate transport via proton symport | H+ [extracellular] + 3-oxalomalate(3-) [extracellular] <=> H+ [cytoplasm] + 3-oxalomalate(3-) [cytoplasm] | several | - | - | -
Gly-Gln transport via proton symport | H+ [extracellular] + Gly-Gln [extracellular] <=> H+ [cytoplasm] + Gly-Gln [cytoplasm] | several | - | DAL5 [YJR152W] or PTR2 [YKR093W] | -
Gly-Gln transport via proton symport | H+ [cytoplasm] + Gly-Gln [cytoplasm] <=> H+ [vacuole] + Gly-Gln [vacuole] | several | - | - | -
Cytosol non-specific dipeptidase | H2O + Gly-Gln => L-glutamine + L-glycine | vacuole | 3.4.13.18 | - | -
N-Acetylmethionine transport via proton symport | H+ [extracellular] + N(alpha)-acetyl-L-methionine [extracellular] <=> H+ [cytoplasm] + N(alpha)-acetyl-L-methionine [cytoplasm] | several | - | - | -
Phosphotyrosine transport via proton symport | H+ [extracellular] + O(4)-phospho-L-tyrosine [extracellular] <=> H+ [cytoplasm] + O(4)-phospho-L-tyrosine [cytoplasm] | several | - | - | -
acid phosphatase / phosphotransferase | H2O + O(4)-phospho-L-tyrosine => L-tyrosine + phosphate | cytoplasm | - | - | -
Ala-His transport via proton symport | H+ [extracellular] + Ala-His [extracellular] <=> H+ [cytoplasm] + Ala-His [cytoplasm] | several | - | DAL5 [YJR152W] or PTR2 [YKR093W] | -
Ala-His transport via proton symport | H+ [cytoplasm] + Ala-His [cytoplasm] <=> H+ [vacuole] + Ala-His [vacuole] | several | - | - | -
Cytosol non-specific dipeptidase | H2O + Ala-His => L-histidine + L-alanine | vacuole | 3.4.13.18 | - | -
thymidine 3-monophosphate transport | thymidine 3'-monophosphate [extracellular] <=> thymidine 3'-monophosphate [cytoplasm] | several | - | - | -
deoxynucleotide 3'-phosphatase | H2O + thymidine 3'-monophosphate => phosphate + thymidine | cytoplasm | 3.1.3.34 | - | -
thymidine 5-monophosphate transport | thymidine 5'-monophosphate [extracellular] <=> thymidine 5'-monophosphate [cytoplasm] | several | - | - | -
nucleotide-specific phosphatase (thymidine 5'-monophosphate) | H2O + thymidine 5'-monophosphate => phosphate + thymidine | cytoplasm | - | - | -
Gly-Glu transport via proton symport (extracellular to cytosol) | H+ [extracellular] + Gly-Glu [extracellular] <=> H+ [cytoplasm] + Gly-Glu [cytoplasm] | several | - | DAL5 [YJR152W] or PTR2 [YKR093W] | -
Gly-Glu transport via proton symport (cytosol to vacuole) | H+ [cytoplasm] + Gly-Glu [cytoplasm] <=> H+ [vacuole] + Gly-Glu [vacuole] | several | - | - | -
cytosol nonspecific dipeptidase | H2O + Gly-Glu => L-glutamate + L-glycine | vacuole | 3.4.13.18 | - | -
23cGMP transport via diffusion (extracellular to periplasm) | 2',3'-cyclic GMP [extracellular] <=> 2',3'-cyclic GMP [cytoplasm] | several | - | - | -
cyclic phosphodiesterase | H2O + 2',3'-cyclic GMP => H+ + guanosine 2'-monophosphate | cytoplasm | 3.1.4.37 | - | -
carbamoyl phosphate nuclear transport via diffusion | carbamoyl phosphate [extracellular] <=> carbamoyl phosphate [cytoplasm] | several | - | - | -
Met-Ala transport via proton symport (extracellular to cytosol) | H+ [extracellular] + Met-Ala [extracellular] <=> H+ [cytoplasm] + Met-Ala [cytoplasm] | several | - | DAL5 [YJR152W] or PTR2 [YKR093W] | -
Met-Ala transport via proton symport (cytosol to vacuole) | H+ [cytoplasm] + Met-Ala [cytoplasm] <=> H+ [vacuole] + Met-Ala [vacuole] | several | - | - | -
O-Phospho-L-serine transport in via proton symport | H+ [extracellular] + 3-phospho-serine [extracellular] <=> 3-phospho-serine [cytoplasm] + H+ [cytoplasm] | several | - | - | -
Mannose 6-phosphate transport via diffusion (extracellular to periplasm) | D-mannose 6-phosphate [extracellular] <=> D-mannose 6-phosphate [cytoplasm] | several | - | - | -
D-mannitol-1-phosphate:DP+ 6-oxidoreductase | D-mannose 6-phosphate + H+ + NADPH => NADP(+) + D-mannitol 1-phosphate | cytoplasm | 1.1.1.224 | yHMPu5000034607_Saccharomycopsis_capsularis@Seq_980 | -
O-Phosphoryl-Ethanolamine transport in via proton symport | H+ [extracellular] + O-phosphoethanolamine [extracellular] <=> H+ [cytoplasm] + O-phosphoethanolamine [cytoplasm] | several | - | DNF2 [YDR093W] | -
O-phosphoethanolamine transport | H+ [cytoplasm] + O-phosphoethanolamine [cytoplasm] <=> H+ [endoplasmic reticulum] + O-phosphoethanolamine [endoplasmic reticulum] | several | - | - | -
MAN1P transport in/out via proton symport | H+ [extracellular] + D-mannose 1-phosphate [extracellular] <=> D-mannose 1-phosphate [cytoplasm] + H+ [cytoplasm] | several | - | - | -
Pyrophosphate transport in via proton symport | 2 H+ [extracellular] + diphosphate [extracellular] <=> diphosphate [cytoplasm] + 2 H+ [cytoplasm] | several | - | - | -
Choline phosphate intracellular transport | choline phosphate [extracellular] <=> choline phosphate [cytoplasm] | several | - | - | -
AMP transport in/out via proton symport | H+ [extracellular] + AMP [extracellular] <=> AMP [cytoplasm] + H+ [cytoplasm] | several | - | - | -
23cAMP transport via diffusion (extracellular to periplasm) | 2',3'-cyclic AMP [extracellular] <=> 2',3'-cyclic AMP [cytoplasm] | several | - | - | -
ADP-ribose 2,3-cyclic phosphodiesterase | 2',3'-cyclic AMP + H+ + H2O => adenosine 2'-phosphate | cytoplasm | 3.1.4.37 | CPD1 [YGR247W] | -
Adenosine- 2'-Monophosphate transport in via proton symport | H+ [extracellular] + adenosine 2'-phosphate [extracellular] <=> adenosine 2'-phosphate [cytoplasm] + H+ [cytoplasm] | several | - | - | -
alkaline phosphatase | adenosine 2'-phosphate + H2O => adenosine + phosphate | cytoplasm | 3.1.3.- | - | -
CMP transport in/out via proton symport | H+ [extracellular] + CMP [extracellular] <=> CMP [cytoplasm] + H+ [cytoplasm] | several | - | - | -
D-glucosamine transport via diffusion (extracellular to periplasm) | D-Glucosamine [extracellular] <=> D-Glucosamine [cytoplasm] | several | - | - | -
ATP:D-glucosamine 6-phosphotransferase | ATP + D-Glucosamine => ADP + alpha-D-glucosamine 6-phosphate + H+ | cytoplasm | 2.7.1.1 | NGK1 [YLR446W] | -
2-deoxy-D-ribose transport | 2-deoxy-D-ribose [extracellular] <=> 2-deoxy-D-ribose [cytoplasm] | several | - | HXT5 [YHR096C] | -
Ala-Leu transport via proton symport (extracellular to cytosol) | H+ [extracellular] + Ala-Leu [extracellular] <=> H+ [cytoplasm] + Ala-Leu [cytoplasm] | several | - | DAL5 [YJR152W] or PTR2 [YKR093W] | -
Ala-Leu transport via proton symport (cytosol to vacuole) | H+ [cytoplasm] + Ala-Leu [cytoplasm] <=> H+ [vacuole] + Ala-Leu [vacuole] | several | - | - | -
L-alanylglycine transport via proton antiport | H+ [extracellular] + Ala-Gly [extracellular] <=> H+ [cytoplasm] + Ala-Gly [cytoplasm] | several | - | DAL5 [YJR152W] or PTR2 [YKR093W] | -
L-alanylglycine transport via proton antiport | H+ [cytoplasm] + Ala-Gly [cytoplasm] <=> H+ [vacuole] + Ala-Gly [vacuole] | several | - | - | -
N-acetyl-L-glutamate transport | N-acetyl-L-glutamate [extracellular] <=> N-acetyl-L-glutamate [cytoplasm] | several | - | - | -
N-acetyl-L-glutamate transport | N-acetyl-L-glutamate [cytoplasm] <=> N-acetyl-L-glutamate [mitochondrion] | several | - | - | -
Lipoamide transport via proton symport | H+ [extracellular] + lipoamide [extracellular] <=> H+ [cytoplasm] + lipoamide [cytoplasm] | several | - | - | -
Hydrogen sulfide oxidation | hydrogen sulfide + 2 oxygen => H+ + sulphate | cytoplasm | - | - | -
Ketol-acid reductoisomerase, mitochondrial | NADPH + 2-acetyllactic acid => H+ + NADP(+) + 3-hydroxy-3-methyl-2-oxobutanoate | cytoplasm | - | - | -
Ca(2+) transport | H+ [extracellular] + Ca(2+) [extracellular] <=> H+ [cytoplasm] + Ca(2+) [cytoplasm] | several | - | SMF1 [YOL122C] | -
Calcium-transporting ATPase 2 (EC 3.6.3.8) (Vacuolar Ca(2+)-ATPase) | H2O [vacuole] + Ca(2+) [cytoplasm] + ATP [vacuole] => H+ [vacuole] + phosphate [vacuole] + Ca(2+) [vacuole] + ADP [vacuole] | several | 3.6.3.8 | PMC1 [YGL006W] | -
Calcium-transporting ATPase 2 (EC 3.6.3.8) (Golgi Ca(2+)-ATPase) | H2O [Golgi] + Ca(2+) [cytoplasm] + ATP [Golgi] => H+ [Golgi] + phosphate [Golgi] + Ca(2+) [Golgi] + ADP [Golgi] | several | 3.6.3.8 | PMR1 [YGL167C] | -
Cu2(+) transport | H+ [extracellular] + Cu2(+) [extracellular] <=> H+ [cytoplasm] + Cu2(+) [cytoplasm] | several | - | SMF1 [YOL122C] | -
Copper-transporting ATPase (EC 3.6.3.54) (Cu(2+)-ATPase) | ATP [cytoplasm] + H2O [cytoplasm] + Cu2(+) [cytoplasm] => ADP [cytoplasm] + H+ [cytoplasm] + phosphate [cytoplasm] + Cu2(+) [Golgi] | several | 3.6.3.54 | CCC2 [YDR270W] | -
Mn(2+) transport | H+ [extracellular] + Mn(2+) [extracellular] <=> H+ [cytoplasm] + Mn(2+) [cytoplasm] | several | - | GNP1 [YDR508C] | -
Manganese-transporting ATPase 1 (EC 3.6.3.-) | ATP [cytoplasm] + H2O [cytoplasm] + Mn(2+) [cytoplasm] <=> ADP [cytoplasm] + H+ [cytoplasm] + phosphate [cytoplasm] + Mn(2+) [endoplasmic reticulum] | several | 3.6.3.- | SPF1 [YEL031W] | -
Zn(2+) transport | H+ [extracellular] + Zn(2+) [extracellular] <=> H+ [cytoplasm] + Zn(2+) [cytoplasm] | several | - | ZRT2 [YLR130C] | -
Zinc transporter YKE4 | Zn(2+) [cytoplasm] <=> Zn(2+) [endoplasmic reticulum] | several | - | YKE4 [YIL023C] | -
Mg(2+) transport | H+ [extracellular] + Mg(2+) [extracellular] <=> H+ [cytoplasm] + Mg(2+) [cytoplasm] | several | - | GNP1 [YDR508C] or ALR1 [YOL130W] | -
Magnesium transporter MRS2, mitochondrial (RNA-splicing protein MRS2) | Mg(2+) [cytoplasm] <=> Mg(2+) [mitochondrion] | several | - | MRS2 [YOR334W] or MFM1 [YPL060W] | -
farnesyl diphosphate transport | farnesyl diphosphate [cytoplasm] <=> farnesyl diphosphate [lipid particle] | several | - | - | -
phosphate transport | phosphate [cytoplasm] <=> phosphate [Golgi] | several | - | - | -
UDP transport | UDP [cytoplasm] <=> UDP [Golgi] | several | - | - | -
UDP transport | UDP [cytoplasm] <=> UDP [nucleus] | several | - | - | -
ATP transport | ATP [cytoplasm] + ADP [vacuole] <=> ADP [cytoplasm] + ATP [vacuole] | several | 2.7.4.6 | - | -
hydrogen sulfide transport | hydrogen sulfide [cytoplasm] <=> hydrogen sulfide [mitochondrion] | several | - | - | -
ATP transport | ATP [cytoplasm] + ADP [endoplasmic reticulum membrane] <=> ADP [cytoplasm] + ATP [endoplasmic reticulum membrane] | several | 2.7.4.6 | - | -
UDP-D-glucose transport | UDP-D-glucose [cytoplasm] <=> UDP-D-glucose [endoplasmic reticulum] | several | - | - | -
arachidonate:oxygen 15-oxidoreductase | oxygen + (5Z,8Z,11Z,14Z)-eicosatetraenoate => (15S)-hydroperoxy-(5Z,8Z,11Z,13E)-eicosatetraenoate | cytoplasm | 1.13.11.33 | Arthrobotrys_oligospora@Seq_2506 or Arthrobotrys_oligospora@Seq_4180 | -
R07042 | (15S)-hydroperoxy-(5Z,8Z,11Z,13E)-eicosatetraenoate => 15H-11,12-EETA | cytoplasm | 1.14.14.1 | Aspergillus_nidulans@Seq_2922 or Stagonospora_nodorum@Seq_4129 or Botrytis_cinerea@Seq_7331 or Aspergillus_nidulans@Seq_3801 or Stagonospora_nodorum@Seq_11395 or Sporopachydermia_quercuum@Seq_5820 or Fusarium_graminearum@Seq_3680 or yHMPu5000034742_Lipomyces_suomiensis@Seq_5736 or Stagonospora_nodorum@Seq_1625 or Saitoella_complicata@Seq_2744 or Stagonospora_nodorum@Seq_7114 or Stagonospora_nodorum@Seq_3885 or Neurospora_crassa@Seq_6565 or Neurospora_crassa@Seq_1100 or Aspergillus_nidulans@Seq_10273 | -
R07043 | (15S)-hydroperoxy-(5Z,8Z,11Z,13E)-eicosatetraenoate => 11H-14,15-EETA | cytoplasm | 1.14.14.1 | Aspergillus_nidulans@Seq_2922 or Stagonospora_nodorum@Seq_4129 or Botrytis_cinerea@Seq_7331 or Aspergillus_nidulans@Seq_3801 or Stagonospora_nodorum@Seq_11395 or Sporopachydermia_quercuum@Seq_5820 or Fusarium_graminearum@Seq_3680 or yHMPu5000034742_Lipomyces_suomiensis@Seq_5736 or Stagonospora_nodorum@Seq_1625 or Saitoella_complicata@Seq_2744 or Stagonospora_nodorum@Seq_7114 or Stagonospora_nodorum@Seq_3885 or Neurospora_crassa@Seq_6565 or Neurospora_crassa@Seq_1100 or Aspergillus_nidulans@Seq_10273 | -
"(2S,3S)-3-hydroxy-2-methylbutanoyl-CoA:D+ oxidoreductase" | NAD + (2S,3S)-3-hydroxy-2-methylbutanoyl-CoA <=> H+ + NADH + 2-methyl-3-oxobutanoyl-CoA | cytoplasm | 1.1.1.178, 1.1.1.35 | yHMPu5000034635_Nadsonia_fulvescens@Seq_2608 or Xylona_heveae@Seq_7098 or yHMPu5000034761_Lipomyces_lipofer@Seq_2905 or Candida_versatilis@Seq_3576 or Fusarium_graminearum@Seq_13005 or yHMPu5000035677_Kodamaea_ohmeri@Seq_944 | -
(S)-hydroxyhexanoyl-CoA:D+ oxidoreductase | H+ + NADH + 3-oxohexanoyl-CoA => NAD + (3S)-hydroxyhexanoyl-CoA | cytoplasm | 1.1.1.211, 1.1.1.35 | yHMPu5000034635_Nadsonia_fulvescens@Seq_2608 or Candida_versatilis@Seq_3576 or yHMPu5000035677_Kodamaea_ohmeri@Seq_944 or Lipomyces_starkeyi@Seq_7051 | -
(S)-Hydroxyhexanoyl-CoA hydro-lyase | (3S)-hydroxyhexanoyl-CoA => H2O + trans-hex-2-enoyl-CoA | cytoplasm | 4.2.1.17, 4.2.1.74 | yHMPu5000034661_Dipodascus_albidus@Seq_3608 or Aspergillus_nidulans@Seq_3403 or Aspergillus_nidulans@Seq_2088 or Coccidioides_immitis@Seq_5473 or Aspergillus_nidulans@Seq_8344 or yHMPu5000034999_Cephaloascus_fragrans@Seq_3823 or Babjeviella_inositovora@Seq_4263 or Stagonospora_nodorum@Seq_6426 or yHMPu5000035665_Middelhovenomyces_tepae@Seq_2829 or yHMPu5000034655_Botryozyma_nematodophila@Seq_2449 or Alloascoidea_hylecoeti@Seq_8346 or yHMPu5000035677_Kodamaea_ohmeri@Seq_944 or Coccidioides_immitis@Seq_9397 | -
3-Hydroxypropionyl-CoA hydro-lyase | 3-hydroxypropanoyl-CoA <=> H2O + acryloyl-CoA | cytoplasm | 4.2.1.116, 4.2.1.17 | yHMPu5000034661_Dipodascus_albidus@Seq_3608 or Aspergillus_nidulans@Seq_3403 or Aspergillus_nidulans@Seq_2088 or Coccidioides_immitis@Seq_5473 or Aspergillus_nidulans@Seq_8344 or yHMPu5000034999_Cephaloascus_fragrans@Seq_3823 or Babjeviella_inositovora@Seq_4263 or Stagonospora_nodorum@Seq_6426 or yHMPu5000035665_Middelhovenomyces_tepae@Seq_2829 or yHMPu5000034655_Botryozyma_nematodophila@Seq_2449 or Alloascoidea_hylecoeti@Seq_8346 or yHMPu5000035677_Kodamaea_ohmeri@Seq_944 or Fusarium_graminearum@Seq_7753 or yHMPu5000034742_Lipomyces_suomiensis@Seq_130 or yHMPu5000034761_Lipomyces_lipofer@Seq_1607 or yHMPu5000034631_Martiniozyma_abiesophila@Seq_1134 or yHMPu5000034673_Blastobotrys_nivea@Seq_6419 or Aspergillus_nidulans@Seq_2799 | -
propanoyl-CoA:D+ oxidoreductase | H+ + NADH + acryloyl-CoA => NAD + propionyl-CoA | cytoplasm | 1.3.1.95 | yHMPu5000035261_Candida_ponderosae@Seq_1463 | -
MNXR103101 | FADH2 + acryloyl-CoA => FAD + H+ + propionyl-CoA | cytoplasm | 1.3.8.7 | Stagonospora_nodorum@Seq_5610 or Metschnikowia_bicuspidata@Seq_3769 or Nadsonia_fulvescens_var_elongata@Seq_2140 or Coccidioides_immitis@Seq_3878 or Arthrobotrys_oligospora@Seq_7788 or yHMPu5000034681_Blastobotrys_americana@Seq_1769 or Saitoella_complicata@Seq_2217 or Stagonospora_nodorum@Seq_3832 or Hanseniaspora_valbyensis@Seq_3673 or Metschnikowia_hamakuensis@Seq_1285 or Coccidioides_immitis@Seq_301 or Stagonospora_nodorum@Seq_3874 or Stagonospora_nodorum@Seq_11272 | -
"(2S,3S)-3-Hydroxy-2-methylbutanoyl-CoA hydro-liase" | (2S,3S)-3-hydroxy-2-methylbutanoyl-CoA <=> H2O + 2-methylbut-2-enoyl-CoA | cytoplasm | 4.2.1.17 | yHMPu5000034661_Dipodascus_albidus@Seq_3608 or Aspergillus_nidulans@Seq_3403 or Aspergillus_nidulans@Seq_2088 or Coccidioides_immitis@Seq_5473 or Aspergillus_nidulans@Seq_8344 or yHMPu5000034999_Cephaloascus_fragrans@Seq_3823 or Babjeviella_inositovora@Seq_4263 or Stagonospora_nodorum@Seq_6426 or yHMPu5000035665_Middelhovenomyces_tepae@Seq_2829 or yHMPu5000034655_Botryozyma_nematodophila@Seq_2449 or Alloascoidea_hylecoeti@Seq_8346 or yHMPu5000035677_Kodamaea_ohmeri@Seq_944 | -
(S)-3-Hydroxyhexadecanoyl-CoA hydro-lyase | H2O + hexadec-2-enoyl-CoA => (S)-3-hydroxypalmitoyl-CoA | cytoplasm | 4.2.1.17, 4.2.1.74 | yHMPu5000034661_Dipodascus_albidus@Seq_3608 or Aspergillus_nidulans@Seq_3403 or Aspergillus_nidulans@Seq_2088 or Coccidioides_immitis@Seq_5473 or Aspergillus_nidulans@Seq_8344 or yHMPu5000034999_Cephaloascus_fragrans@Seq_3823 or Babjeviella_inositovora@Seq_4263 or Stagonospora_nodorum@Seq_6426 or yHMPu5000035665_Middelhovenomyces_tepae@Seq_2829 or yHMPu5000034655_Botryozyma_nematodophila@Seq_2449 or Alloascoidea_hylecoeti@Seq_8346 or yHMPu5000035677_Kodamaea_ohmeri@Seq_944 | -
(S)-3-Hydroxyhexadecanoyl-CoA:D+ oxidoreductase | NAD + (S)-3-hydroxypalmitoyl-CoA <=> H+ + NADH + 3-oxopalmitoyl-CoA | cytoplasm | 1.1.1.211, 1.1.1.35 | yHMPu5000034635_Nadsonia_fulvescens@Seq_2608 or Candida_versatilis@Seq_3576 or yHMPu5000035677_Kodamaea_ohmeri@Seq_944 | -
(S)-3-Hydroxytetradecanoyl-CoA hydro-lyase | H2O + trans-tetradec-2-enoyl-CoA => (S)-3-hydroxytetradecanoyl-CoA | cytoplasm | 4.2.1.17, 4.2.1.74 | yHMPu5000034661_Dipodascus_albidus@Seq_3608 or Aspergillus_nidulans@Seq_3403 or Aspergillus_nidulans@Seq_2088 or Coccidioides_immitis@Seq_5473 or Aspergillus_nidulans@Seq_8344 or yHMPu5000034999_Cephaloascus_fragrans@Seq_3823 or Babjeviella_inositovora@Seq_4263 or Stagonospora_nodorum@Seq_6426 or yHMPu5000035665_Middelhovenomyces_tepae@Seq_2829 or yHMPu5000034655_Botryozyma_nematodophila@Seq_2449 or Alloascoidea_hylecoeti@Seq_8346 or yHMPu5000035677_Kodamaea_ohmeri@Seq_944 | -
(S)-3-Hydroxytetradecanoyl-CoA:D+ oxidoreductase | NAD + (S)-3-hydroxytetradecanoyl-CoA => H+ + NADH + 3-oxotetradecanoyl-CoA | cytoplasm | 1.1.1.211, 1.1.1.35 | yHMPu5000034635_Nadsonia_fulvescens@Seq_2608 or Candida_versatilis@Seq_3576 or yHMPu5000035677_Kodamaea_ohmeri@Seq_944 | -
(S)-Hydroxydecanoyl-CoA hydro-lyase | H2O + trans-dec-2-enoyl-CoA => (R)-3-hydroxydecanoyl-CoA | cytoplasm | 4.2.1.17, 4.2.1.74 | yHMPu5000034661_Dipodascus_albidus@Seq_3608 or Aspergillus_nidulans@Seq_3403 or Aspergillus_nidulans@Seq_2088 or Coccidioides_immitis@Seq_5473 or Aspergillus_nidulans@Seq_8344 or yHMPu5000034999_Cephaloascus_fragrans@Seq_3823 or Babjeviella_inositovora@Seq_4263 or Stagonospora_nodorum@Seq_6426 or yHMPu5000035665_Middelhovenomyces_tepae@Seq_2829 or yHMPu5000034655_Botryozyma_nematodophila@Seq_2449 or Alloascoidea_hylecoeti@Seq_8346 or yHMPu5000035677_Kodamaea_ohmeri@Seq_944 | -
(S)-hydroxydecanoyl-CoA:D+ oxidoreductase | NAD + (R)-3-hydroxydecanoyl-CoA => H+ + NADH + 3-oxodecanoyl-CoA | cytoplasm | 1.1.1.211, 1.1.1.35 | yHMPu5000034635_Nadsonia_fulvescens@Seq_2608 or Candida_versatilis@Seq_3576 | -
vanillin:D oxidoreductase | H2O + NAD + 4-hydroxy 3-methoxybenzaldehyde => 2 H+ + NADH + vanillate | cytoplasm | 1.2.1.67 | yHMPu5000035665_Middelhovenomyces_tepae@Seq_1701 or Metschnikowia_hibisci@Seq_562 or Fusarium_graminearum@Seq_10210 or Fusarium_graminearum@Seq_10534 or Neurospora_crassa@Seq_8057 | -